# Various types of N-glycan biosynthesis - Trichogramma pretiosum
KEGG pathway tpre00513
Organism: Trichogramma pretiosum (Eukaryotes > Animals > Insects > Hymenoptera)
Projected from a reference pathway through KEGG orthologs, so not all of it need apply to this organism.
Class: Metabolism > Glycan biosynthesis and metabolism

Reactions
  (Glc)3 (GlcNAc)2 (Man)9 (PP-Dol)1 + Protein asparagine => Dolichyl diphosphate + (Glc)3 (GlcNAc)2 (Man)9 (Asn)1. Protein asparagine + G00008 <=> Dolichyl diphosphate + G00009 (R05976, EC 2.4.99.18). Catalysed by dolichyl-diphosphooligosaccharide---protein glycosyltransferase: Stt3B (106648161), Stt3A (106657502); dolichyl-diphosphooligosaccharide---protein glycosyltransferase subunit 1 (ribophorin I): Rpn1 (106652507); dolichyl-diphosphooligosaccharide---protein glycosyltransferase subunit 2 (ribophorin II): OstDelta (106658169); dolichyl-diphosphooligosaccharide---protein glycosyltransferase subunit DAD1/OST2: Dad1 (106651502); dolichyl-diphosphooligosaccharide---protein glycosyltransferase subunit DDOST/WBP1: Ost48 (106658725); dolichyl-diphosphooligosaccharide---protein glycosyltransferase subunit MAGT1/TUSC3: Ostgamma (106650372); oligosaccharyltransferase complex subunit OSTC: 106655477; transmembrane protein 258: kud (106659064).
  (GlcNAc)2 (Man)9 (Asn)1 => (GlcNAc)2 (Man)8 (Asn)1. H2O + G00011 <=> D-Mannose + G10694 (R06722, EC 3.2.1.209). Catalysed by endoplasmic reticulum Man9GlcNAc2 1,2-alpha-mannosidase: alpha-Man-Ib (106656965).
  (GlcNAc)2 (Man)8 (Asn)1 => (GlcNAc)2 (Man)5 (Asn)1. G10694 + 3 H2O <=> G00012 + 3 D-Mannose (R12479, EC 3.2.1.113). Catalysed by mannosyl-oligosaccharide alpha-1,2-mannosidase: alpha-Man-Ia (106654476).
  (GlcNAc)2 (Man)5 (Asn)1 => (GlcNAc)3 (Man)5 (Asn)1. UDP-N-acetyl-D-glucosamine + G00012 <=> UDP + G00013 (R05983, EC 2.4.1.101). Catalysed by alpha-1,3-mannosyl-glycoprotein beta-1,2-N-acetylglucosaminyltransferase: Mgat1 (106653196).
  (GlcNAc)3 (Man)5 (Asn)1 => (GlcNAc)3 (Man)3 (Asn)1. G00013 + 2 H2O <=> G00014 + 2 alpha-D-Mannose (R05984, EC 3.2.1.114). Catalysed by alpha-mannosidase II: alpha-Man-IIa (106650757).
  (GlcNAc)3 (Man)3 (Asn)1 => (GlcNAc)4 (Man)3 (Asn)1. UDP-N-acetyl-D-glucosamine + G00014 <=> UDP + G00015 (R05985, EC 2.4.1.143). Catalysed by alpha-1,6-mannosyl-glycoprotein beta-1,2-N-acetylglucosaminyltransferase: Mgat2 (106651122).
  (GlcNAc)4 (Man)3 (Asn)1 => Core fucose. GDP-L-fucose + G00015 <=> GDP + Core fucose (R05988, EC 2.4.1.68). Catalysed by glycoprotein 6-alpha-L-fucosyltransferase: FucT6 (106651585).
  (GlcNAc)4 (Man)3 (Xyl)1 (Asn)1 => (GlcNAc)4 (LFuc)1 (Man)3 (Xyl)1 (Asn)1. GDP-L-fucose + G00179 <=> GDP + G13056 (R09318, EC 2.4.1.214). Catalysed by glycoprotein 3-alpha-L-fucosyltransferase: FucTA (106653918).
  (GlcNAc)3 (Man)3 (Asn)1 => (GlcNAc)3 (LFuc)1 (Man)3 (Asn)1. GDP-L-fucose + G00014 <=> GDP + G10770 (R09319, EC 2.4.1.68). Catalysed by glycoprotein 6-alpha-L-fucosyltransferase: FucT6.
  (Gal)1 (GlcNAc)3 (LFuc)1 (Man)3 (Asn)1 => (Gal)1 (GlcNAc)2 (LFuc)1 (Man)3 (Asn)1. G13057 + H2O <=> N-Acetyl-D-glucosamine + G13058 (R09323, EC 3.2.1.52). Catalysed by hexosaminidase: 106651864, 106657116.
  (Gal)1 (GlcNAc)2 (LFuc)1 (Man)3 (Asn)1 => (Gal)1 (GlcNAc)2 (LFuc)2 (Man)3 (Asn)1. GDP-L-fucose + G13058 <=> GDP + G13059 (R09324, EC 2.4.1.-). Catalysed by alpha-1,3-fucosyltransferase: FucTC (111693898).
  (GlcNAc)3 (LFuc)1 (Man)3 (Asn)1 => (GlcNAc)3 (LFuc)2 (Man)3. GDP-L-fucose + G10770 <=> GDP + G05477 (R11318, EC 2.4.1.214). Catalysed by glycoprotein 3-alpha-L-fucosyltransferase: FucTA.
  (GlcNAc)3 (LFuc)2 (Man)3 => (GlcNAc)2 (LFuc)2 (Man)3 (Asn)1. G05477 + H2O <=> G10920 + N-Acetyl-D-glucosamine (R11317, EC 3.2.1.52). Catalysed by beta-hexosaminidase Fdl: fdl (106652943).
  UDP-N-acetyl-D-glucosamine + N-Acetyl-D-glucosaminyldiphosphodolichol <=> UDP + N,N'-Chitobiosyldiphosphodolichol (R05970, EC 2.4.1.141). Catalysed by beta-1,4-N-acetylglucosaminyltransferase: 106659129, Alg13 (106650593); beta-1,4-N-acetylglucosaminyltransferase: Alg14 (106654018).
  GDP-D-mannose + N,N'-Chitobiosyldiphosphodolichol <=> GDP + G00003 (R05972, EC 2.4.1.142). Catalysed by beta-1,4-mannosyltransferase: Alg1 (106659425).
  GDP-D-mannose + G00003 <=> GDP + G00004 (R05973, EC 2.4.1.132). Catalysed by alpha-1,3/alpha-1,6-mannosyltransferase: Alg2 (106657594).
  UDP-N-acetyl-D-glucosamine + G00015 <=> UDP + G00020 (R05987, EC 2.4.1.145). Catalysed by alpha-1,3-mannosylglycoprotein beta-1,4-N-acetylglucosaminyltransferase A/B: Mgat4a (106659423).
  G00005 + GDP-D-mannose <=> G10526 + GDP (R06127, EC 2.4.1.131). Catalysed by alpha-1,2-mannosyltransferase: 106648864, Alg11 (106654879), 106649651.
  G10526 + GDP-D-mannose <=> G00006 + GDP (R06128, EC 2.4.1.131). Catalysed by alpha-1,2-mannosyltransferase: 106648864, Alg11, 106649651.
  GDP-D-mannose + G00004 <=> GDP + G00005 (R06238, EC 2.4.1.257). Catalysed by alpha-1,3/alpha-1,6-mannosyltransferase: Alg2.
  Dolichyl phosphate D-mannose + G00006 <=> Dolichyl phosphate + G10595 (R06258, EC 2.4.1.258). Catalysed by alpha-1,3-mannosyltransferase: Alg3 (106660221).
  Dolichyl phosphate D-mannose + G10596 <=> Dolichyl phosphate + G10597 (R06260, EC 2.4.1.260). Catalysed by alpha-1,6-mannosyltransferase: Alg12 (106651852).
  Dolichyl phosphate D-mannose + G10597 <=> Dolichyl phosphate + G00007 (R06261, EC 2.4.1.261). Catalysed by alpha-1,2-mannosyltransferase: Alg9 (106657178).

Interactions and regulation (reference wiring, genes placed by orthology)
  Key: -> activation, -| inhibition, => induced expression, =| repressed expression, --- binding, -+- dissociation, ..> indirect effect, -/- lost interaction, ... state change.
  alpha-Man-Ib is linked to alpha-Man-Ia (relation type not given)
  alpha-Man-Ia is linked to Mgat1 (relation type not given)
  Mgat1 is linked to alpha-Man-IIa (relation type not given)
  alpha-Man-IIa is linked to Mgat2 (relation type not given)
  FucTA is linked to Hexo1 group (Hexo1, 106660595 [HEXA_B], 106653625 [HEXA_B], 106656516 [HEXA_B]) (relation type not given)

Other genes on the map
  106660595: beta-hexosaminidase subunit beta-like [K12373; EC 3.2.1.52]
  106653625: beta-hexosaminidase subunit beta-like [K12373; EC 3.2.1.52]
  Hexo1 (106654384): chitooligosaccharidolytic beta-N-acetylglucosaminidase [K12373; EC 3.2.1.52]
  106656516: chitooligosaccharidolytic beta-N-acetylglucosaminidase [K12373; EC 3.2.1.52]
  106653370: carbohydrate sulfotransferase 10-like [K09673; EC 2.8.2.-]

Modules complete in this genome
  N-glycosylation by oligosaccharyltransferase (M00072)
